# MAPK signaling pathway - yeast - Kwoniella mangroviensis
KEGG pathway kmg04011
Organism: Kwoniella mangroviensis (Eukaryotes > Fungi > Basidiomycetes > Tremellomycetes)
Projected from a reference pathway through KEGG orthologs, so not all of it need apply to this organism.
Class: Environmental Information Processing > Signal transduction

Interactions and regulation (reference wiring, genes placed by orthology)
  Key: -> activation, -| inhibition, => induced expression, =| repressed expression, --- binding, -+- dissociation, ..> indirect effect, -/- lost interaction, ... state change.
  I203_103541 -| I203_106231
  I203_106231 -> the complex of I203_100030 + I203_107552
  I203_106206 --- I203_106231; the complex of I203_100030 + I203_107552
  I203_100030 -> I203_107521 (phosphorylation)
  I203_107521 -> I203_106593 (phosphorylation)
  I203_106593 -> I203_103014/I203_103054 (phosphorylation)
  I203_103014/I203_103054 -> I203_107555 (phosphorylation)
  I203_107555 --- I203_101930
  I203_102103 -> the complex of I203_100030 + I203_107552
  I203_101619 -> I203_106637 (phosphorylation)
  I203_106637 -> I203_107052 (phosphorylation)
  I203_107052 -> I203_102772 (phosphorylation)
  I203_102772 -> I203_103911 (phosphorylation)
  I203_103911 -> I203_104474
  I203_103911 -| I203_101323 (indirect effect)
  I203_101323 -> the complex of I203_101158 + I203_104650/I203_107273 (dephosphorylation)
  I203_104474 => I203_105293
  I203_103601/I203_108062 -> I203_104762
  I203_104762 -> I203_106637
  I203_106138 -> I203_102772; I203_103911
  I203_100874 -> I203_106231
  I203_100874 --- I203_107521; I203_100740
  I203_106231 -> the complex of I203_107552 + I203_100030
  the complex of I203_107552 + I203_100030 -> I203_107521 (phosphorylation)
  I203_107521 -> I203_100740 (phosphorylation)
  I203_100740 -> I203_101395 (phosphorylation)
  I203_101395 -| I203_108537; I203_106375 (phosphorylation)
  I203_106375 -| I203_104937/I203_103170
  I203_104937/I203_103170 -| the complex of I203_101158 + I203_104650/I203_107273 (phosphorylation)
  I203_103309 -> I203_100740 (phosphorylation)
  I203_105534 -| I203_101395 (dephosphorylation)
  I203_106231 -> I203_100030; I203_105895
  I203_105895 -> I203_100030

Genes
  I203_104345 (30160521): glycerol-3-phosphate dehydrogenase (NAD+) [K00006; EC 1.1.1.8]
  I203_106579 (30166737): glycerol-3-phosphate dehydrogenase (NAD+) [K00006; EC 1.1.1.8]
  I203_105293 (30160924): 1,3-beta-glucan synthase [K00706; EC 2.4.1.34]
  I203_103405 (30165925): phosphatidylinositol 4-kinase A [K00888; EC 2.7.1.67]
  I203_105633 (30161260): 1-phosphatidylinositol-4-phosphate 5-kinase [K00889; EC 2.7.1.68]
  I203_101171 (30162618): casein kinase 1 [K02218; EC 2.7.11.1]
  I203_106375 (30167465): type II protein arginine methyltransferase [K02516; EC 2.1.1.320]
  I203_101323 (30162775): M-phase inducer tyrosine phosphatase [K02555; EC 3.1.3.48]
  I203_106637 (30166678): classical protein kinase C alpha type [K02677; EC 2.7.11.13]
  I203_104937 (30159932): mitosis inhibitor protein kinase SWE1 [K03114; EC 2.7.11.1]
  I203_103170 (30167268): mitosis inhibitor protein kinase SWE1 [K03114; EC 2.7.11.1]
  I203_101115 (30162562): catalase [K03781; EC 1.11.1.6]
  I203_102700 (30163492): catalase [K03781; EC 1.11.1.6]
  I203_107961 (30164668): catalase [K03781; EC 1.11.1.6]
  I203_108528 (30165236): catalase [K03781; EC 1.11.1.6]
  I203_103014 (30163804): mitogen-activated protein kinase 1/3 [K04371; EC 2.7.11.24]
  I203_103054 (30167387): mitogen-activated protein kinase 1/3 [K04371; EC 2.7.11.24]
  I203_106231 (30164518): cell division control protein 42 [K04393]
  I203_100030 (30168077): p21-activated kinase 1 [K04409; EC 2.7.11.1]
  I203_101395 (30165262): p38 MAP kinase [K04441; EC 2.7.11.24]
  I203_103911 (30166031): mitogen-activated protein kinase 7 [K04464; EC 2.7.11.24]
  I203_104762 (30160107): Ras homolog gene family, member A [K04513]
  I203_102103 (30163111): guanine nucleotide-binding protein G(I)/G(S)/G(T) subunit beta-1 [K04536]
  I203_101158 (30162605): cyclin-dependent kinase [K04563; EC 2.7.11.22]
  I203_101619 (30165484): 3-phosphoinositide dependent protein kinase-1 [K06276; EC 2.7.11.1]
  I203_105895 (30161518): 14-3-3 protein epsilon [K06630]
  I203_102772 (30163559): mitogen-activated protein kinase kinase [K08294; EC 2.7.12.2]
  I203_108537 (30165245): ATF/CREB family transcription factor [K09051]
  I203_106285 (30164571): E3 ubiquitin-protein ligase NEDD4 [K10591; EC 2.3.2.26]
  I203_107555 (30162120): transcription factor STE12 [K11215]
  I203_106593 (30166723): mitogen-activated protein kinase kinase [K11226; EC 2.7.12.2]
  I203_100740 (30166540): mitogen-activated protein kinase kinase [K11227; EC 2.7.12.2]
  I203_107521 (30162086): mitogen-activated protein kinase kinase kinase [K11228; EC 2.7.11.25]
  I203_107052 (30161612): mitogen-activated protein kinase kinase kinase [K11229; EC 2.7.11.25]
  I203_103309 (30165827): mitogen-activated protein kinase kinase kinase [K11230; EC 2.7.11.25]
  I203_106206 (30164493): bud emergence protein 1 [K11237]
  I203_100874 (30162328): SHO1 osmosensor [K11246]
  I203_101930 (30162939): pheromone receptor transcription factor [K12412]
  I203_104474 (30160396): RNA polymerase II-associated factor 1 [K15174]
  I203_105534 (30161157): protein phosphatase PTC1 [K19704; EC 3.1.3.16]
  I203_107552 (30162116): serine/threonine-protein kinase CLA4 [K19833; EC 2.7.11.1]
  I203_104359 (30160507): GTPase-activating protein SST2 [K19838]
  I203_103541 (30164172): Rho-type GTPase-activating protein 1/2 [K19839]
  I203_103601 (30164115): RHO1 GDP-GTP exchange protein 1/2 [K19842]
  I203_108062 (30164769): RHO1 GDP-GTP exchange protein 1/2 [K19842]
  I203_106138 (30164427): protein SPA2 [K19846]
  I203_101724 (30167102): protein OPY2 [K19850]
  I203_104650 (30160217): G2/mitotic-specific cyclin 2 [K23469]
  I203_107273 (30161833): G2/mitotic-specific cyclin 2 [K23469]
